A KEGG organism pathway
Organism: Corynebacterium halotolerans (Prokaryotes > Bacteria > Actinomycetota > Corynebacterium)
Projected from a reference pathway through KEGG orthologs, so not all of it need apply to this organism.

[Reaction sequence 1]
(1) Acetyl-CoA + Oxaloacetate <=> Citrate. Citrate + CoA <=> Acetyl-CoA + H2O + Oxaloacetate (R00351, EC 2.3.3.1, 2.3.3.5). Catalysed by citrate synthase: gltA (A605_04110); 2-methylcitrate synthase: A605_03265.
(2) Citrate <=> Isocitrate. Citrate <=> cis-Aconitate + H2O (R01325, EC 4.2.1.3). Catalysed by aconitate hydratase A / 2-methylisocitrate dehydratase: A605_07515. Then: Isocitrate <=> cis-Aconitate + H2O (R01900, EC 4.2.1.3). Catalysed by aconitate hydratase A / 2-methylisocitrate dehydratase: A605_07515. Alternatively: Citrate <=> Isocitrate (R01324, EC 4.2.1.3). Catalysed by aconitate hydratase A / 2-methylisocitrate dehydratase: A605_07515.
(3) Isocitrate => 2-Oxoglutarate. Isocitrate + NADP+ <=> Oxalosuccinate + NADPH + H+ (R01899, EC 1.1.1.42). Catalysed by isocitrate dehydrogenase: A605_03130. Then: Oxalosuccinate <=> 2-Oxoglutarate + CO2 (R00268, EC 1.1.1.42). Catalysed by isocitrate dehydrogenase: A605_03130. Alternatively: Isocitrate + NADP+ <=> 2-Oxoglutarate + CO2 + NADPH + H+ (R00267, EC 1.1.1.42). Catalysed by isocitrate dehydrogenase: A605_03130.
(4) 2-Oxoglutarate + Enzyme N6-(lipoyl)lysine => [Dihydrolipoyllysine-residue succinyltransferase] S-succinyldihydrolipoyllysine. 2-Oxoglutarate + Thiamin diphosphate <=> 3-Carboxy-1-hydroxypropyl-ThPP + CO2 (R00621, EC 1.2.4.2). Catalysed by multifunctional 2-oxoglutarate metabolism enzyme: kgd (A605_05715). Then: 3-Carboxy-1-hydroxypropyl-ThPP + Enzyme N6-(lipoyl)lysine <=> [Dihydrolipoyllysine-residue succinyltransferase] S-succinyldihydrolipoyllysine + Thiamin diphosphate (R03316, EC 1.2.4.2). Catalysed by multifunctional 2-oxoglutarate metabolism enzyme: kgd. Alternatively: 2-Oxoglutarate + Enzyme N6-(lipoyl)lysine <=> [Dihydrolipoyllysine-residue succinyltransferase] S-succinyldihydrolipoyllysine + CO2 (R01700, EC 1.2.4.2). Catalysed by multifunctional 2-oxoglutarate metabolism enzyme: kgd.
(5) [Dihydrolipoyllysine-residue succinyltransferase] S-succinyldihydrolipoyllysine <=> Succinyl-CoA + Enzyme N6-(dihydrolipoyl)lysine. Succinyl-CoA + Enzyme N6-(dihydrolipoyl)lysine <=> CoA + [Dihydrolipoyllysine-residue succinyltransferase] S-succinyldihydrolipoyllysine (R02570, EC 2.3.1.61). Catalysed by multifunctional 2-oxoglutarate metabolism enzyme: kgd.
(6) Enzyme N6-(dihydrolipoyl)lysine <=> Enzyme N6-(lipoyl)lysine. Enzyme N6-(dihydrolipoyl)lysine + NAD+ <=> Enzyme N6-(lipoyl)lysine + NADH + H+ (R07618, EC 1.8.1.4). Catalysed by dihydrolipoyl dehydrogenase: A605_01885.
(7) Succinyl-CoA <=> Succinate. ATP + Succinate + CoA <=> ADP + Orthophosphate + Succinyl-CoA (R00405, EC 6.2.1.5). Catalysed by succinyl-CoA synthetase alpha subunit: A605_05790; succinyl-CoA synthetase beta subunit: sucC (A605_05785). Alternatively: Succinyl-CoA + Acetate <=> Acetyl-CoA + Succinate (R10343, EC 2.8.3.18). Catalysed by succinyl-CoA:acetate CoA-transferase: A605_11780, A605_11785.
(8) Succinate <=> Fumarate. Quinone + Succinate <=> Hydroquinone + Fumarate (R02164, EC 1.3.5.1). Catalysed by succinate dehydrogenase flavoprotein subunit: sdhA (A605_01905); succinate dehydrogenase iron-sulfur subunit: A605_01910; succinate dehydrogenase cytochrome b subunit: A605_01900.
(9) Fumarate <=> (S)-Malate. (S)-Malate <=> Fumarate + H2O (R01082, EC 4.2.1.2). Catalysed by fumarate hydratase, class II: fumC (A605_05025).
(10) (S)-Malate => Oxaloacetate. (S)-Malate + NAD+ <=> Oxaloacetate + NADH + H+ (R00342, EC 1.1.1.37). Catalysed by malate dehydrogenase: A605_11020. Alternatively: (S)-Malate + Quinone <=> Oxaloacetate + Hydroquinone (R00361, EC 1.1.5.4). Catalysed by malate dehydrogenase (quinone): A605_08745.

[Reaction sequence 2]
(1) Pyruvate + Thiamin diphosphate => 2-(alpha-Hydroxyethyl)thiamine diphosphate. Pyruvate + Thiamin diphosphate <=> 2-(alpha-Hydroxyethyl)thiamine diphosphate + CO2 (R00014, EC 1.2.4.1). Catalysed by pyruvate dehydrogenase E1 component: aceE (A605_10020).
(2) 2-(alpha-Hydroxyethyl)thiamine diphosphate + Enzyme N6-(lipoyl)lysine <=> [Dihydrolipoyllysine-residue acetyltransferase] S-acetyldihydrolipoyllysine + Thiamin diphosphate (R03270, EC 1.2.4.1). Catalysed by pyruvate dehydrogenase E1 component: aceE.
(3) [Dihydrolipoyllysine-residue acetyltransferase] S-acetyldihydrolipoyllysine <=> Acetyl-CoA + Enzyme N6-(dihydrolipoyl)lysine. Acetyl-CoA + Enzyme N6-(dihydrolipoyl)lysine <=> CoA + [Dihydrolipoyllysine-residue acetyltransferase] S-acetyldihydrolipoyllysine (R02569, EC 2.3.1.12). Catalysed by pyruvate dehydrogenase E2 component (dihydrolipoyllysine-residue acetyltransferase): aceF (A605_09670).
Alternative to steps 1-3: Pyruvate => Acetyl-CoA. Pyruvate + CoA + NAD+ <=> Acetyl-CoA + CO2 + NADH + H+ (R00209, EC 1.2.1.104). Catalysed by pyruvate dehydrogenase E1 component: aceE; dihydrolipoyl dehydrogenase: A605_01885; pyruvate dehydrogenase E2 component (dihydrolipoyllysine-residue acetyltransferase): aceF.
(4) Enzyme N6-(dihydrolipoyl)lysine <=> Enzyme N6-(lipoyl)lysine. Reaction R07618 (A605_01885), as in step 6 of reaction sequence 1.

[Further reactions]
Oxaloacetate => Phosphoenolpyruvate. GTP + Oxaloacetate <=> GDP + Phosphoenolpyruvate + CO2 (R00431, EC 4.1.1.32). Catalysed by phosphoenolpyruvate carboxykinase (GTP): A605_12990.
Oxaloacetate => Phosphoenolpyruvate. ITP + Oxaloacetate <=> IDP + Phosphoenolpyruvate + CO2 (R00726, EC 4.1.1.32). Catalysed by phosphoenolpyruvate carboxykinase (GTP): A605_12990.
Pyruvate => Oxaloacetate. ATP + Pyruvate + HCO3- <=> ADP + Orthophosphate + Oxaloacetate (R00344, EC 6.4.1.1). Catalysed by pyruvate carboxylase: A605_03270.

Name of this pathway: Citrate cycle (TCA cycle) - Corynebacterium halotolerans
KEGG pathway chn00020
Class: Metabolism > Carbohydrate metabolism

[Modules complete in this genome]
Citrate cycle, first carbon oxidation, oxaloacetate => 2-oxoglutarate (M00010)
Citrate cycle, second carbon oxidation, 2-oxoglutarate => oxaloacetate (M00011)
Gluconeogenesis, oxaloacetate => fructose-6P (M00003)
Citrate cycle (TCA cycle, Krebs cycle) (M00009)
Pyruvate oxidation, pyruvate => acetyl-CoA (M00307)
Methylcitrate cycle (M00982)
